Propanoyl-CoA degradation in Pikeienuella piscinae

Class: Metabolic intermediate metabolism. Proteins placed by automatic annotation (unreviewed entries).

Sub-pathway: succinyl-CoA from propanoyl-CoA
Step 1 of 3: propionyl-CoA carboxylase (EC 6.4.1.3). Genes: G5B40_11075 (A0A7L5C097)
  propanoyl-CoA + hydrogencarbonate + ATP = (S)-methylmalonyl-CoA + ADP + phosphate + H(+) [RHEA:23720]
